Glutathione biosynthesis in Sphingomonas changbaiensis NBRC 104936

Class: Sulfur metabolism. Proteins placed by automatic annotation (unreviewed entries).

Sub-pathway: glutathione from L-cysteine and L-glutamate
Step 2 of 2: glutathione synthase (EC 6.3.2.3). Genes: gshB (SCH01S_06_00060, A0A0E9MK11)
  gamma-L-glutamyl-L-cysteine + glycine + ATP = glutathione + ADP + phosphate + H(+) [RHEA:13557]
